L-arginine degradation via ADI pathway in Modestobacter roseus

Class: Amino-acid degradation. Proteins placed by automatic annotation (unreviewed entries).

Sub-pathway: carbamoyl phosphate from L-arginine
Step 1 of 2: arginine deiminase (EC 3.5.3.6). Genes: arcA (JD78_03774, A0A562IW25)
  L-arginine + H2O = L-citrulline + NH4(+) [RHEA:19597]
